Organism: Zoysia pacifica
Source: PlantRegMap (part 7 of 17)

Genes with the motif in their promoter, continued:
Zpz_sc00553.1.g00170.1.sm.mkhc Zpz_sc00553.1.g00190.1.am.mk Zpz_sc00553.1.g00200.1.am.mk Zpz_sc00553.1.g00210.1.am.mk Zpz_sc00553.1.g00250.1.sm.mk Zpz_sc00553.1.g00260.1.am.mkhc Zpz_sc00553.1.g00300.1.sm.mkhc Zpz_sc00553.1.g00340.1.am.mk Zpz_sc00554.1.g00070.1.am.mk Zpz_sc00554.1.g00100.1.am.mk Zpz_sc00554.1.g00120.1.sm.mkhc Zpz_sc00554.1.g00140.1.am.mk Zpz_sc00554.1.g00170.1.sm.mkhc Zpz_sc00554.1.g00180.1.sm.mkhc Zpz_sc00554.1.g00210.1.am.mk Zpz_sc00554.1.g00260.1.am.mk Zpz_sc00554.1.g00280.1.am.mk Zpz_sc00554.1.g00330.1.sm.mkhc Zpz_sc00555.1.g00050.1.am.mk Zpz_sc00555.1.g00090.1.sm.mkhc Zpz_sc00555.1.g00100.1.sm.mkhc Zpz_sc00555.1.g00120.1.am.mkhc Zpz_sc00555.1.g00140.1.es.mkhc Zpz_sc00555.1.g00160.1.am.mk Zpz_sc00555.1.g00200.1.sm.mkhc
Zpz_sc00556.1.g00040.1.sm.mkhc Zpz_sc00556.1.g00050.1.sm.mkhc Zpz_sc00556.1.g00080.1.sm.mkhc Zpz_sc00556.1.g00150.1.sm.mkhc Zpz_sc00556.1.g00170.1.sm.mk Zpz_sc00556.1.g00180.1.sm.mk Zpz_sc00556.1.g00190.1.sm.mkhc Zpz_sc00556.1.g00210.1.am.mk Zpz_sc00556.1.g00230.1.am.mkhc Zpz_sc00556.1.g00300.1.am.mk Zpz_sc00557.1.g00080.1.sm.mkhc Zpz_sc00557.1.g00090.1.am.mk Zpz_sc00557.1.g00150.1.am.mk Zpz_sc00557.1.g00200.1.sm.mkhc Zpz_sc00557.1.g00210.1.am.mk Zpz_sc00557.1.g00220.1.am.mk Zpz_sc00557.1.g00250.1.sm.mk Zpz_sc00558.1.g00060.1.sm.mkhc Zpz_sc00558.1.g00070.1.am.mk Zpz_sc00558.1.g00100.1.am.mk Zpz_sc00558.1.g00130.1.am.mk Zpz_sc00558.1.g00140.1.am.mk Zpz_sc00559.1.g00010.1.sm.mk Zpz_sc00559.1.g00060.1.sm.mk Zpz_sc00559.1.g00090.1.am.mk
Zpz_sc00559.1.g00150.1.am.mk Zpz_sc00559.1.g00180.1.sm.mkhc Zpz_sc00559.1.g00190.1.sm.mkhc Zpz_sc00559.1.g00200.1.sm.mk Zpz_sc00559.1.g00210.1.am.mk Zpz_sc00559.1.g00230.1.sm.mk Zpz_sc00559.1.g00240.1.am.mk Zpz_sc00559.1.g00270.1.am.mk Zpz_sc00560.1.g00080.1.sm.mkhc Zpz_sc00560.1.g00090.1.sm.mk Zpz_sc00560.1.g00140.1.am.mk Zpz_sc00560.1.g00150.1.sm.mk Zpz_sc00560.1.g00170.1.am.mk Zpz_sc00560.1.g00290.1.sm.mk Zpz_sc00560.1.g00350.1.sm.mk Zpz_sc00561.1.g00020.1.am.mk Zpz_sc00561.1.g00120.1.am.mk Zpz_sc00561.1.g00170.1.am.mk Zpz_sc00562.1.g00060.1.sm.mkhc Zpz_sc00562.1.g00080.1.sm.mk Zpz_sc00562.1.g00130.1.am.mk Zpz_sc00562.1.g00190.1.am.mkhc Zpz_sc00562.1.g00220.1.sm.mkhc Zpz_sc00562.1.g00230.1.sm.mkhc Zpz_sc00562.1.g00240.1.sm.mkhc
Zpz_sc00562.1.g00280.1.sm.mkhc Zpz_sc00563.1.g00030.1.am.mk Zpz_sc00563.1.g00060.1.am.mk Zpz_sc00563.1.g00070.1.am.mk Zpz_sc00563.1.g00110.1.am.mk Zpz_sc00563.1.g00140.1.sm.mkhc Zpz_sc00563.1.g00170.1.am.mk Zpz_sc00563.1.g00180.1.sm.mkhc Zpz_sc00563.1.g00190.1.sm.mkhc Zpz_sc00563.1.g00220.1.sm.mkhc Zpz_sc00563.1.g00290.1.am.mk Zpz_sc00563.1.g00300.1.sm.mkhc Zpz_sc00563.1.g00330.1.es.mkhc Zpz_sc00564.1.g00010.1.am.mk Zpz_sc00564.1.g00030.1.sm.mkhc Zpz_sc00564.1.g00040.1.am.mk Zpz_sc00564.1.g00050.1.am.mk Zpz_sc00564.1.g00060.1.am.mk Zpz_sc00564.1.g00080.1.am.mk Zpz_sc00564.1.g00120.1.am.mk Zpz_sc00564.1.g00150.1.am.mkhc Zpz_sc00564.1.g00170.1.es.mkhc Zpz_sc00565.1.g00040.1.sm.mkhc Zpz_sc00565.1.g00090.1.sm.mkhc Zpz_sc00565.1.g00110.1.am.mk
Zpz_sc00565.1.g00140.1.am.mkhc Zpz_sc00565.1.g00190.1.sm.mkhc Zpz_sc00565.1.g00200.1.am.mk Zpz_sc00565.1.g00240.1.am.mk Zpz_sc00565.1.g00250.1.sm.mkhc Zpz_sc00565.1.g00290.1.sm.mk Zpz_sc00565.1.g00350.1.am.mk Zpz_sc00565.1.g00360.1.sm.mk Zpz_sc00565.1.g00430.1.am.mk Zpz_sc00565.1.g00440.1.am.mk Zpz_sc00566.1.g00050.1.sm.mkhc Zpz_sc00567.1.g00120.1.sm.mk Zpz_sc00567.1.g00140.1.sm.mkhc Zpz_sc00567.1.g00180.1.am.mk Zpz_sc00567.1.g00190.1.sm.mk Zpz_sc00568.1.g00010.1.am.mk Zpz_sc00568.1.g00090.1.sm.mkhc Zpz_sc00568.1.g00110.1.sm.mkhc Zpz_sc00569.1.g00060.1.am.mk Zpz_sc00569.1.g00080.1.am.mk Zpz_sc00569.1.g00090.1.am.mk Zpz_sc00569.1.g00120.1.am.mk Zpz_sc00569.1.g00150.1.sm.mkhc Zpz_sc00569.1.g00170.1.am.mk Zpz_sc00569.1.g00200.1.sm.mkhc
Zpz_sc00569.1.g00280.1.sm.mkhc Zpz_sc00569.1.g00330.1.am.mk Zpz_sc00569.1.g00370.1.es.mkhc Zpz_sc00570.1.g00020.1.am.mkhc Zpz_sc00570.1.g00040.1.sm.mk Zpz_sc00570.1.g00050.1.am.mk Zpz_sc00570.1.g00080.1.am.mk Zpz_sc00570.1.g00090.1.am.mkhc Zpz_sc00573.1.g00010.1.am.mk Zpz_sc00573.1.g00050.1.es.mkhc Zpz_sc00573.1.g00100.1.sm.mk Zpz_sc00574.1.g00030.1.sm.mk Zpz_sc00575.1.g00050.1.am.mk Zpz_sc00576.1.g00010.1.am.mk Zpz_sc00576.1.g00060.1.sm.mkhc Zpz_sc00576.1.g00100.1.sm.mk Zpz_sc00576.1.g00130.1.am.mkhc Zpz_sc00576.1.g00140.1.sm.mkhc Zpz_sc00576.1.g00160.1.sm.mkhc Zpz_sc00576.1.g00170.1.sm.mk Zpz_sc00576.1.g00180.1.sm.mkhc Zpz_sc00576.1.g00200.1.sm.mk Zpz_sc00576.1.g00220.1.sm.mkhc Zpz_sc00577.1.g00010.1.am.mk Zpz_sc00577.1.g00100.1.am.mk
Zpz_sc00578.1.g00020.1.sm.mk Zpz_sc00578.1.g00060.1.sm.mkhc Zpz_sc00578.1.g00070.1.sm.mkhc Zpz_sc00578.1.g00130.1.am.mk Zpz_sc00578.1.g00200.1.am.mk Zpz_sc00578.1.g00210.1.am.mk Zpz_sc00578.1.g00220.1.am.mk Zpz_sc00578.1.g00270.1.sm.mkhc Zpz_sc00579.1.g00040.1.sm.mk Zpz_sc00579.1.g00110.1.sm.mk Zpz_sc00579.1.g00130.1.sm.mkhc Zpz_sc00579.1.g00140.1.sm.mkhc Zpz_sc00579.1.g00150.1.sm.mkhc Zpz_sc00579.1.g00220.1.sm.mk Zpz_sc00579.1.g00260.1.am.mk Zpz_sc00579.1.g00280.1.am.mk Zpz_sc00579.1.g00300.1.am.mk Zpz_sc00579.1.g00320.1.am.mkhc Zpz_sc00579.1.g00340.1.am.mk Zpz_sc00579.1.g00380.1.am.mk Zpz_sc00579.1.g00400.1.sm.mk Zpz_sc00580.1.g00040.1.am.mk Zpz_sc00580.1.g00050.1.am.mk Zpz_sc00580.1.g00060.1.sm.mkhc Zpz_sc00580.1.g00070.1.am.mk
Zpz_sc00580.1.g00100.1.sm.mkhc Zpz_sc00580.1.g00160.1.am.mkhc Zpz_sc00580.1.g00260.1.sm.mkhc Zpz_sc00580.1.g00270.1.sm.mk Zpz_sc00581.1.g00030.1.sm.mkhc Zpz_sc00581.1.g00040.1.am.mk Zpz_sc00581.1.g00050.1.am.mk Zpz_sc00581.1.g00060.1.sm.mk Zpz_sc00581.1.g00090.1.am.mk Zpz_sc00581.1.g00130.1.am.mk Zpz_sc00581.1.g00180.1.sm.mkhc Zpz_sc00581.1.g00190.1.am.mk Zpz_sc00581.1.g00210.1.sm.mk Zpz_sc00582.1.g00010.1.am.mkhc Zpz_sc00582.1.g00030.1.am.mk Zpz_sc00582.1.g00040.1.sm.mkhc Zpz_sc00582.1.g00050.1.sm.mkhc Zpz_sc00582.1.g00060.1.sm.mk Zpz_sc00582.1.g00070.1.sm.mk Zpz_sc00582.1.g00080.1.sm.mk Zpz_sc00583.1.g00090.1.am.mk Zpz_sc00584.1.g00050.1.sm.mkhc Zpz_sc00584.1.g00060.1.am.mk Zpz_sc00584.1.g00120.1.sm.mk Zpz_sc00584.1.g00140.1.sm.mkhc
Zpz_sc00584.1.g00170.1.am.mk Zpz_sc00584.1.g00340.1.am.mk Zpz_sc00584.1.g00350.1.am.mk Zpz_sc00584.1.g00360.1.am.mk Zpz_sc00585.1.g00100.1.es.mkhc Zpz_sc00585.1.g00120.1.am.mk Zpz_sc00585.1.g00150.1.am.mk Zpz_sc00585.1.g00210.1.am.mk Zpz_sc00585.1.g00230.1.sm.mk Zpz_sc00585.1.g00240.1.sm.mk Zpz_sc00585.1.g00250.1.sm.mkhc Zpz_sc00585.1.g00270.1.sm.mkhc Zpz_sc00585.1.g00390.1.am.mk Zpz_sc00586.1.g00010.1.sm.mk Zpz_sc00586.1.g00020.1.sm.mkhc Zpz_sc00586.1.g00030.1.sm.mkhc Zpz_sc00586.1.g00060.1.sm.mkhc Zpz_sc00586.1.g00070.1.sm.mkhc Zpz_sc00586.1.g00090.1.am.mk Zpz_sc00586.1.g00130.1.am.mk Zpz_sc00586.1.g00170.1.am.mkhc Zpz_sc00586.1.g00230.1.sm.mkhc Zpz_sc00586.1.g00270.1.am.mkhc Zpz_sc00586.1.g00390.1.sm.mk Zpz_sc00587.1.g00060.1.sm.mk
Zpz_sc00587.1.g00130.1.sm.mkhc Zpz_sc00587.1.g00150.1.am.mkhc Zpz_sc00587.1.g00180.1.am.mk Zpz_sc00587.1.g00210.1.sm.mk Zpz_sc00587.1.g00220.1.am.mk Zpz_sc00588.1.g00010.1.am.mk Zpz_sc00588.1.g00060.1.sm.mk Zpz_sc00588.1.g00110.1.sm.mkhc Zpz_sc00588.1.g00130.1.am.mk Zpz_sc00588.1.g00150.1.sm.mk Zpz_sc00588.1.g00160.1.sm.mkhc Zpz_sc00588.1.g00180.1.am.mk Zpz_sc00588.1.g00260.1.sm.mk Zpz_sc00588.1.g00330.1.am.mk Zpz_sc00588.1.g00370.1.sm.mkhc Zpz_sc00589.1.g00020.1.sm.mkhc Zpz_sc00589.1.g00030.1.am.mk Zpz_sc00589.1.g00070.1.am.mk Zpz_sc00589.1.g00080.1.am.mk Zpz_sc00589.1.g00110.1.am.mkhc Zpz_sc00589.1.g00120.1.es.mkhc Zpz_sc00589.1.g00130.1.sm.mkhc Zpz_sc00589.1.g00150.1.am.mkhc Zpz_sc00589.1.g00160.1.am.mkhc Zpz_sc00589.1.g00220.1.am.mkhc
Zpz_sc00590.1.g00110.1.sm.mkhc Zpz_sc00590.1.g00160.1.am.mkhc Zpz_sc00590.1.g00170.1.es.mkhc Zpz_sc00591.1.g00020.1.sm.mkhc Zpz_sc00591.1.g00030.1.sm.mk Zpz_sc00591.1.g00200.1.am.mk Zpz_sc00591.1.g00210.1.sm.mkhc Zpz_sc00591.1.g00220.1.am.mkhc Zpz_sc00591.1.g00260.1.sm.mkhc Zpz_sc00592.1.g00010.1.am.mk Zpz_sc00592.1.g00060.1.sm.mk Zpz_sc00592.1.g00080.1.sm.mkhc Zpz_sc00592.1.g00100.1.sm.mkhc Zpz_sc00592.1.g00140.1.am.mk Zpz_sc00592.1.g00150.1.sm.mkhc Zpz_sc00592.1.g00160.1.es.mkhc Zpz_sc00592.1.g00170.1.sm.mk Zpz_sc00592.1.g00180.1.sm.mk Zpz_sc00592.1.g00190.1.sm.mk Zpz_sc00592.1.g00230.1.sm.mk Zpz_sc00592.1.g00300.1.sm.mk Zpz_sc00593.1.g00020.1.sm.mk Zpz_sc00593.1.g00090.1.sm.mk Zpz_sc00593.1.g00110.1.am.mk Zpz_sc00595.1.g00020.1.sm.mk
Zpz_sc00595.1.g00160.1.sm.mk Zpz_sc00595.1.g00270.1.sm.mkhc Zpz_sc00595.1.g00290.1.sm.mk Zpz_sc00595.1.g00320.1.am.mk Zpz_sc00595.1.g00330.1.sm.mk Zpz_sc00596.1.g00060.1.am.mk Zpz_sc00596.1.g00070.1.am.mk Zpz_sc00596.1.g00150.1.sm.mkhc Zpz_sc00596.1.g00180.1.sm.mkhc Zpz_sc00596.1.g00190.1.am.mk Zpz_sc00596.1.g00280.1.sm.mk Zpz_sc00596.1.g00290.1.sm.mkhc Zpz_sc00596.1.g00300.1.am.mk Zpz_sc00596.1.g00340.1.am.mkhc Zpz_sc00597.1.g00010.1.sm.mkhc Zpz_sc00597.1.g00040.1.sm.mk Zpz_sc00597.1.g00170.1.am.mk Zpz_sc00598.1.g00060.1.sm.mkhc Zpz_sc00598.1.g00110.1.sm.mk Zpz_sc00598.1.g00120.1.sm.mk Zpz_sc00598.1.g00130.1.sm.mkhc Zpz_sc00598.1.g00160.1.am.mk Zpz_sc00598.1.g00250.1.sm.mkhc Zpz_sc00598.1.g00260.1.sm.mk Zpz_sc00598.1.g00270.1.sm.mkhc
Zpz_sc00599.1.g00010.1.am.mk Zpz_sc00599.1.g00080.1.am.mk Zpz_sc00602.1.g00020.1.sm.mkhc Zpz_sc00603.1.g00030.1.sm.mk Zpz_sc00603.1.g00060.1.sm.mk Zpz_sc00603.1.g00080.1.sm.mkhc Zpz_sc00603.1.g00110.1.am.mk Zpz_sc00603.1.g00130.1.am.mk Zpz_sc00604.1.g00010.1.sm.mk Zpz_sc00604.1.g00040.1.sm.mk Zpz_sc00604.1.g00180.1.am.mk Zpz_sc00605.1.g00010.1.sm.mkhc Zpz_sc00605.1.g00020.1.sm.mkhc Zpz_sc00605.1.g00070.1.am.mk Zpz_sc00605.1.g00080.1.am.mk Zpz_sc00605.1.g00100.1.am.mkhc Zpz_sc00605.1.g00140.1.sm.mk Zpz_sc00605.1.g00150.1.am.mk Zpz_sc00606.1.g00030.1.am.mk Zpz_sc00606.1.g00040.1.sm.mk Zpz_sc00606.1.g00080.1.am.mk Zpz_sc00606.1.g00140.1.sm.mkhc Zpz_sc00606.1.g00230.1.sm.mkhc Zpz_sc00606.1.g00280.1.sm.mkhc Zpz_sc00606.1.g00290.1.sm.mkhc
Zpz_sc00606.1.g00350.1.am.mk Zpz_sc00607.1.g00070.1.sm.mk Zpz_sc00607.1.g00080.1.sm.mk Zpz_sc00607.1.g00090.1.sm.mkhc Zpz_sc00607.1.g00120.1.sm.mkhc Zpz_sc00607.1.g00170.1.am.mk Zpz_sc00607.1.g00190.1.am.mk Zpz_sc00607.1.g00220.1.am.mk Zpz_sc00607.1.g00240.1.am.mkhc Zpz_sc00607.1.g00270.1.am.mkhc Zpz_sc00607.1.g00290.1.sm.mkhc Zpz_sc00607.1.g00330.1.es.mkhc Zpz_sc00608.1.g00020.1.sm.mkhc Zpz_sc00608.1.g00080.1.sm.mkhc Zpz_sc00608.1.g00140.1.am.mk Zpz_sc00608.1.g00150.1.sm.mk Zpz_sc00608.1.g00170.1.am.mk Zpz_sc00608.1.g00190.1.am.mk Zpz_sc00609.1.g00050.1.sm.mkhc Zpz_sc00609.1.g00060.1.am.mk Zpz_sc00609.1.g00130.1.sm.mk Zpz_sc00609.1.g00260.1.sm.mkhc Zpz_sc00609.1.g00270.1.sm.mk Zpz_sc00609.1.g00290.1.am.mk Zpz_sc00610.1.g00130.1.sm.mkhc
Zpz_sc00610.1.g00200.1.sm.mkhc Zpz_sc00611.1.g00040.1.am.mk Zpz_sc00611.1.g00120.1.am.mk Zpz_sc00613.1.g00060.1.am.mk Zpz_sc00613.1.g00070.1.sm.mkhc Zpz_sc00613.1.g00090.1.am.mk Zpz_sc00614.1.g00010.1.am.mk Zpz_sc00614.1.g00250.1.am.mk Zpz_sc00614.1.g00300.1.sm.mk Zpz_sc00615.1.g00030.1.sm.mkhc Zpz_sc00615.1.g00070.1.sm.mk Zpz_sc00615.1.g00110.1.sm.mk Zpz_sc00615.1.g00130.1.am.mk Zpz_sc00615.1.g00150.1.am.mkhc Zpz_sc00615.1.g00190.1.sm.mkhc Zpz_sc00615.1.g00200.1.sm.mk Zpz_sc00615.1.g00250.1.am.mk Zpz_sc00616.1.g00060.1.sm.mk Zpz_sc00619.1.g00030.1.sm.mkhc Zpz_sc00619.1.g00080.1.am.mk Zpz_sc00619.1.g00130.1.am.mk Zpz_sc00620.1.g00020.1.am.mk Zpz_sc00620.1.g00030.1.am.mk Zpz_sc00620.1.g00050.1.am.mk Zpz_sc00620.1.g00060.1.am.mk
Zpz_sc00620.1.g00070.1.am.mk Zpz_sc00620.1.g00100.1.sm.mk Zpz_sc00620.1.g00130.1.am.mkhc Zpz_sc00620.1.g00140.1.sm.mk Zpz_sc00620.1.g00150.1.sm.mk Zpz_sc00621.1.g00040.1.sm.mkhc Zpz_sc00621.1.g00050.1.sm.mk Zpz_sc00621.1.g00070.1.sm.mkhc Zpz_sc00621.1.g00140.1.sm.mk Zpz_sc00621.1.g00150.1.am.mk Zpz_sc00621.1.g00160.1.am.mk Zpz_sc00621.1.g00170.1.sm.mk Zpz_sc00621.1.g00180.1.sm.mkhc Zpz_sc00621.1.g00190.1.sm.mkhc Zpz_sc00621.1.g00210.1.am.mk Zpz_sc00622.1.g00090.1.am.mk Zpz_sc00622.1.g00120.1.sm.mk Zpz_sc00622.1.g00140.1.sm.mk Zpz_sc00622.1.g00150.1.sm.mkhc Zpz_sc00622.1.g00160.1.sm.mkhc Zpz_sc00622.1.g00240.1.sm.mkhc Zpz_sc00622.1.g00260.1.am.mk Zpz_sc00623.1.g00080.1.sm.mk Zpz_sc00623.1.g00110.1.am.mk Zpz_sc00623.1.g00120.1.es.mkhc
Zpz_sc00623.1.g00150.1.am.mk Zpz_sc00624.1.g00050.1.sm.mkhc Zpz_sc00624.1.g00120.1.sm.mk Zpz_sc00625.1.g00050.1.sm.mk Zpz_sc00626.1.g00150.1.am.mk Zpz_sc00627.1.g00020.1.am.mk Zpz_sc00627.1.g00030.1.am.mk Zpz_sc00627.1.g00110.1.sm.mkhc Zpz_sc00627.1.g00210.1.sm.mk Zpz_sc00627.1.g00260.1.sm.mkhc Zpz_sc00627.1.g00310.1.am.mk Zpz_sc00627.1.g00340.1.sm.mkhc Zpz_sc00627.1.g00410.1.sm.mkhc Zpz_sc00628.1.g00070.1.am.mk Zpz_sc00628.1.g00080.1.am.mk Zpz_sc00628.1.g00120.1.sm.mk Zpz_sc00628.1.g00130.1.sm.mkhc Zpz_sc00628.1.g00140.1.sm.mk Zpz_sc00628.1.g00160.1.sm.mk Zpz_sc00628.1.g00220.1.sm.mkhc Zpz_sc00628.1.g00230.1.am.mk Zpz_sc00628.1.g00240.1.sm.mkhc Zpz_sc00628.1.g00250.1.sm.mkhc Zpz_sc00629.1.g00050.1.am.mk Zpz_sc00629.1.g00080.1.sm.mk
Zpz_sc00629.1.g00100.1.am.mk Zpz_sc00629.1.g00130.1.sm.mkhc Zpz_sc00629.1.g00140.1.sm.mkhc Zpz_sc00629.1.g00270.1.am.mk Zpz_sc00629.1.g00290.1.am.mk Zpz_sc00630.1.g00080.1.sm.mkhc Zpz_sc00630.1.g00090.1.am.mkhc Zpz_sc00631.1.g00130.1.am.mk Zpz_sc00631.1.g00210.1.sm.mkhc Zpz_sc00631.1.g00240.1.sm.mk Zpz_sc00631.1.g00250.1.sm.mkhc Zpz_sc00631.1.g00260.1.sm.mkhc Zpz_sc00631.1.g00270.1.es.mkhc Zpz_sc00631.1.g00300.1.sm.mkhc Zpz_sc00632.1.g00020.1.sm.mkhc Zpz_sc00632.1.g00040.1.sm.mk Zpz_sc00632.1.g00070.1.am.mk Zpz_sc00632.1.g00160.1.am.mk Zpz_sc00632.1.g00170.1.am.mk Zpz_sc00632.1.g00180.1.am.mk Zpz_sc00632.1.g00190.1.sm.mk Zpz_sc00632.1.g00240.1.am.mk Zpz_sc00632.1.g00300.1.sm.mkhc Zpz_sc00632.1.g00310.1.sm.mk Zpz_sc00632.1.g00320.1.sm.mk
Zpz_sc00632.1.g00340.1.sm.mkhc Zpz_sc00632.1.g00380.1.am.mk Zpz_sc00632.1.g00410.1.am.mk Zpz_sc00633.1.g00020.1.sm.mk Zpz_sc00633.1.g00030.1.sm.mk Zpz_sc00633.1.g00040.1.sm.mk Zpz_sc00633.1.g00200.1.am.mk Zpz_sc00633.1.g00230.1.sm.mk Zpz_sc00633.1.g00290.1.sm.mk Zpz_sc00633.1.g00300.1.sm.mkhc Zpz_sc00633.1.g00380.1.sm.mkhc Zpz_sc00634.1.g00040.1.sm.mk Zpz_sc00634.1.g00060.1.am.mk Zpz_sc00634.1.g00140.1.sm.mkhc Zpz_sc00634.1.g00160.1.sm.mk Zpz_sc00634.1.g00240.1.am.mkhc Zpz_sc00635.1.g00050.1.am.mk Zpz_sc00635.1.g00060.1.am.mk Zpz_sc00635.1.g00100.1.sm.mk Zpz_sc00635.1.g00120.1.sm.mk Zpz_sc00635.1.g00160.1.sm.mk Zpz_sc00635.1.g00170.1.am.mk Zpz_sc00635.1.g00180.1.am.mkhc Zpz_sc00635.1.g00220.1.am.mkhc Zpz_sc00635.1.g00230.1.sm.mk
Zpz_sc00635.1.g00260.1.am.mk Zpz_sc00635.1.g00280.1.sm.mk Zpz_sc00635.1.g00300.1.am.mk Zpz_sc00636.1.g00010.1.sm.mkhc Zpz_sc00636.1.g00060.1.am.mk Zpz_sc00636.1.g00070.1.sm.mk Zpz_sc00636.1.g00090.1.sm.mk Zpz_sc00636.1.g00160.1.sm.mkhc Zpz_sc00636.1.g00230.1.am.mkhc Zpz_sc00636.1.g00240.1.sm.mkhc Zpz_sc00636.1.g00250.1.sm.mkhc Zpz_sc00636.1.g00330.1.am.mk Zpz_sc00637.1.g00030.1.am.mk Zpz_sc00637.1.g00080.1.am.mk Zpz_sc00637.1.g00110.1.sm.mk Zpz_sc00637.1.g00140.1.am.mkhc Zpz_sc00638.1.g00050.1.sm.mk Zpz_sc00638.1.g00120.1.sm.mkhc Zpz_sc00638.1.g00130.1.am.mk Zpz_sc00641.1.g00090.1.sm.mk Zpz_sc00641.1.g00140.1.sm.mkhc Zpz_sc00642.1.g00070.1.am.mk Zpz_sc00643.1.g00050.1.am.mk Zpz_sc00643.1.g00070.1.am.mkhc Zpz_sc00643.1.g00150.1.sm.mk
Zpz_sc00644.1.g00050.1.am.mk Zpz_sc00644.1.g00110.1.sm.mkhc Zpz_sc00644.1.g00130.1.am.mkhc Zpz_sc00644.1.g00140.1.sm.mk Zpz_sc00644.1.g00150.1.sm.mk Zpz_sc00644.1.g00190.1.sm.mk Zpz_sc00644.1.g00200.1.am.mkhc Zpz_sc00644.1.g00220.1.sm.mkhc Zpz_sc00644.1.g00240.1.sm.mkhc Zpz_sc00644.1.g00270.1.am.mk Zpz_sc00644.1.g00310.1.sm.mk Zpz_sc00644.1.g00340.1.am.mkhc Zpz_sc00645.1.g00020.1.am.mk Zpz_sc00645.1.g00070.1.sm.mk Zpz_sc00645.1.g00090.1.am.mk Zpz_sc00645.1.g00130.1.am.mk Zpz_sc00645.1.g00150.1.am.mk Zpz_sc00645.1.g00170.1.am.mk Zpz_sc00645.1.g00180.1.sm.mk Zpz_sc00645.1.g00250.1.sm.mkhc Zpz_sc00645.1.g00280.1.sm.mk Zpz_sc00645.1.g00290.1.sm.mk Zpz_sc00645.1.g00330.1.sm.mk Zpz_sc00645.1.g00340.1.am.mk Zpz_sc00646.1.g00100.1.am.mkhc
Zpz_sc00646.1.g00150.1.sm.mkhc Zpz_sc00646.1.g00160.1.sm.mk Zpz_sc00646.1.g00200.1.sm.mkhc Zpz_sc00646.1.g00280.1.sm.mk Zpz_sc00646.1.g00290.1.sm.mkhc Zpz_sc00647.1.g00010.1.sm.mkhc Zpz_sc00647.1.g00030.1.sm.mk Zpz_sc00647.1.g00040.1.sm.mk Zpz_sc00647.1.g00090.1.am.mk Zpz_sc00647.1.g00130.1.am.mk Zpz_sc00647.1.g00140.1.sm.mk Zpz_sc00647.1.g00150.1.am.mk Zpz_sc00648.1.g00060.1.am.mk Zpz_sc00648.1.g00090.1.am.mk Zpz_sc00648.1.g00120.1.am.mk Zpz_sc00648.1.g00180.1.sm.mk Zpz_sc00649.1.g00070.1.sm.mkhc Zpz_sc00649.1.g00080.1.sm.mk Zpz_sc00649.1.g00130.1.sm.mkhc Zpz_sc00650.1.g00080.1.am.mk Zpz_sc00650.1.g00100.1.sm.mk Zpz_sc00650.1.g00110.1.sm.mkhc Zpz_sc00650.1.g00150.1.sm.mkhc Zpz_sc00650.1.g00160.1.am.mk Zpz_sc00650.1.g00170.1.sm.mkhc
Zpz_sc00650.1.g00230.1.sm.mkhc Zpz_sc00650.1.g00260.1.sm.mkhc Zpz_sc00650.1.g00270.1.sm.mk Zpz_sc00650.1.g00300.1.sm.mk Zpz_sc00650.1.g00310.1.am.mk Zpz_sc00650.1.g00320.1.am.mk Zpz_sc00650.1.g00330.1.am.mk Zpz_sc00651.1.g00040.1.am.mk Zpz_sc00652.1.g00030.1.am.mk Zpz_sc00652.1.g00070.1.sm.mk Zpz_sc00652.1.g00080.1.sm.mkhc Zpz_sc00652.1.g00180.1.sm.mk Zpz_sc00652.1.g00190.1.am.mk Zpz_sc00652.1.g00230.1.sm.mkhc Zpz_sc00652.1.g00260.1.am.mk Zpz_sc00652.1.g00300.1.am.mk Zpz_sc00652.1.g00310.1.sm.mkhc Zpz_sc00652.1.g00320.1.am.mkhc Zpz_sc00653.1.g00010.1.am.mk Zpz_sc00653.1.g00070.1.sm.mkhc Zpz_sc00653.1.g00110.1.am.mk Zpz_sc00653.1.g00120.1.sm.mkhc Zpz_sc00653.1.g00200.1.am.mk Zpz_sc00654.1.g00060.1.sm.mkhc Zpz_sc00654.1.g00150.1.am.mk
Zpz_sc00655.1.g00050.1.am.mk Zpz_sc00655.1.g00060.1.sm.mk Zpz_sc00655.1.g00070.1.am.mk Zpz_sc00655.1.g00080.1.sm.mk Zpz_sc00655.1.g00090.1.am.mk Zpz_sc00655.1.g00200.1.sm.mk Zpz_sc00655.1.g00260.1.am.mk Zpz_sc00656.1.g00040.1.sm.mk Zpz_sc00656.1.g00050.1.sm.mk Zpz_sc00657.1.g00030.1.sm.mk Zpz_sc00657.1.g00050.1.sm.mk Zpz_sc00657.1.g00080.1.am.mk Zpz_sc00657.1.g00090.1.am.mk Zpz_sc00657.1.g00170.1.am.mk Zpz_sc00657.1.g00210.1.sm.mkhc Zpz_sc00657.1.g00220.1.am.mkhc Zpz_sc00657.1.g00290.1.am.mk Zpz_sc00657.1.g00330.1.sm.mkhc Zpz_sc00657.1.g00390.1.am.mk Zpz_sc00658.1.g00170.1.es.mkhc Zpz_sc00658.1.g00220.1.sm.mkhc Zpz_sc00658.1.g00230.1.sm.mkhc Zpz_sc00658.1.g00240.1.am.mk Zpz_sc00659.1.g00030.1.sm.mkhc Zpz_sc00659.1.g00130.1.sm.mk
Zpz_sc00659.1.g00150.1.sm.mkhc Zpz_sc00659.1.g00160.1.am.mk Zpz_sc00659.1.g00220.1.sm.mk Zpz_sc00659.1.g00270.1.sm.mk Zpz_sc00659.1.g00280.1.sm.mkhc Zpz_sc00659.1.g00290.1.am.mk Zpz_sc00659.1.g00310.1.am.mk Zpz_sc00660.1.g00040.1.am.mk Zpz_sc00660.1.g00050.1.sm.mk Zpz_sc00660.1.g00080.1.am.mk Zpz_sc00660.1.g00140.1.sm.mk Zpz_sc00660.1.g00150.1.sm.mkhc Zpz_sc00660.1.g00270.1.sm.mk Zpz_sc00660.1.g00290.1.sm.mkhc Zpz_sc00660.1.g00300.1.sm.mk Zpz_sc00661.1.g00030.1.sm.mkhc Zpz_sc00661.1.g00050.1.sm.mk Zpz_sc00661.1.g00170.1.am.mk Zpz_sc00661.1.g00190.1.sm.mkhc Zpz_sc00661.1.g00210.1.sm.mk Zpz_sc00661.1.g00220.1.sm.mk Zpz_sc00661.1.g00290.1.am.mk Zpz_sc00661.1.g00310.1.am.mk Zpz_sc00661.1.g00320.1.sm.mk Zpz_sc00661.1.g00360.1.sm.mkhc
Zpz_sc00661.1.g00390.1.sm.mkhc Zpz_sc00663.1.g00120.1.sm.mkhc Zpz_sc00663.1.g00160.1.sm.mk Zpz_sc00663.1.g00170.1.am.mk Zpz_sc00663.1.g00230.1.sm.mk Zpz_sc00663.1.g00240.1.sm.mkhc Zpz_sc00664.1.g00040.1.am.mk Zpz_sc00664.1.g00100.1.sm.mkhc Zpz_sc00664.1.g00110.1.sm.mkhc Zpz_sc00665.1.g00060.1.am.mk Zpz_sc00665.1.g00080.1.am.mkhc Zpz_sc00665.1.g00110.1.am.mk Zpz_sc00665.1.g00120.1.am.mk Zpz_sc00665.1.g00190.1.sm.mk Zpz_sc00665.1.g00210.1.am.mk Zpz_sc00665.1.g00250.1.am.mkhc Zpz_sc00665.1.g00290.1.sm.mkhc Zpz_sc00666.1.g00010.1.sm.mkhc Zpz_sc00666.1.g00100.1.am.mk Zpz_sc00666.1.g00130.1.am.mkhc Zpz_sc00666.1.g00170.1.am.mk Zpz_sc00666.1.g00200.1.am.mk Zpz_sc00667.1.g00040.1.sm.mk Zpz_sc00667.1.g00060.1.am.mk Zpz_sc00667.1.g00070.1.am.mk
Zpz_sc00667.1.g00080.1.am.mk Zpz_sc00667.1.g00180.1.am.mk Zpz_sc00668.1.g00030.1.sm.mkhc Zpz_sc00668.1.g00040.1.sm.mk Zpz_sc00668.1.g00050.1.am.mk Zpz_sc00668.1.g00070.1.am.mkhc Zpz_sc00668.1.g00080.1.sm.mkhc Zpz_sc00668.1.g00090.1.sm.mkhc Zpz_sc00668.1.g00100.1.sm.mkhc Zpz_sc00668.1.g00110.1.sm.mkhc Zpz_sc00668.1.g00150.1.sm.mkhc Zpz_sc00668.1.g00170.1.sm.mk Zpz_sc00669.1.g00030.1.sm.mkhc Zpz_sc00669.1.g00050.1.es.mkhc Zpz_sc00669.1.g00120.1.sm.mkhc Zpz_sc00670.1.g00010.1.sm.mkhc Zpz_sc00670.1.g00050.1.sm.mkhc Zpz_sc00670.1.g00130.1.sm.mkhc Zpz_sc00670.1.g00180.1.sm.mkhc Zpz_sc00670.1.g00240.1.sm.mkhc Zpz_sc00670.1.g00260.1.sm.mkhc Zpz_sc00671.1.g00030.1.am.mk Zpz_sc00671.1.g00070.1.sm.mk Zpz_sc00671.1.g00080.1.sm.mk Zpz_sc00671.1.g00130.1.sm.mk
Zpz_sc00671.1.g00140.1.sm.mkhc Zpz_sc00671.1.g00170.1.sm.mk Zpz_sc00671.1.g00220.1.am.mk Zpz_sc00671.1.g00260.1.sm.mk Zpz_sc00673.1.g00050.1.am.mk Zpz_sc00673.1.g00110.1.sm.mkhc Zpz_sc00675.1.g00040.1.am.mk Zpz_sc00675.1.g00050.1.am.mk Zpz_sc00675.1.g00160.1.sm.mkhc Zpz_sc00675.1.g00170.1.sm.mkhc Zpz_sc00675.1.g00180.1.am.mkhc Zpz_sc00675.1.g00200.1.sm.mk Zpz_sc00675.1.g00230.1.sm.mkhc Zpz_sc00676.1.g00030.1.sm.mk Zpz_sc00676.1.g00050.1.am.mk Zpz_sc00676.1.g00090.1.sm.mkhc Zpz_sc00676.1.g00140.1.am.mk Zpz_sc00676.1.g00150.1.sm.mkhc Zpz_sc00676.1.g00160.1.sm.mkhc Zpz_sc00676.1.g00240.1.am.mk Zpz_sc00677.1.g00010.1.sm.mk Zpz_sc00677.1.g00120.1.am.mk Zpz_sc00677.1.g00130.1.sm.mk Zpz_sc00680.1.g00040.1.am.mk Zpz_sc00680.1.g00080.1.am.mk
Zpz_sc00680.1.g00090.1.sm.mkhc Zpz_sc00680.1.g00100.1.am.mk Zpz_sc00680.1.g00110.1.sm.mkhc Zpz_sc00680.1.g00120.1.am.mk Zpz_sc00680.1.g00140.1.am.mk Zpz_sc00680.1.g00160.1.sm.mkhc Zpz_sc00681.1.g00040.1.sm.mkhc Zpz_sc00682.1.g00140.1.sm.mk Zpz_sc00683.1.g00010.1.sm.mkhc Zpz_sc00683.1.g00020.1.sm.mkhc Zpz_sc00683.1.g00070.1.am.mk Zpz_sc00683.1.g00100.1.am.mk Zpz_sc00684.1.g00030.1.am.mk Zpz_sc00684.1.g00040.1.am.mkhc Zpz_sc00684.1.g00090.1.sm.mkhc Zpz_sc00684.1.g00140.1.am.mk Zpz_sc00685.1.g00010.1.am.mk Zpz_sc00685.1.g00050.1.am.mk Zpz_sc00685.1.g00110.1.am.mk Zpz_sc00685.1.g00160.1.sm.mk Zpz_sc00686.1.g00220.1.sm.mkhc Zpz_sc00686.1.g00280.1.sm.mk Zpz_sc00686.1.g00320.1.am.mk Zpz_sc00686.1.g00330.1.sm.mk Zpz_sc00687.1.g00020.1.am.mk
Zpz_sc00687.1.g00120.1.sm.mkhc Zpz_sc00687.1.g00140.1.sm.mk Zpz_sc00687.1.g00210.1.am.mk Zpz_sc00687.1.g00230.1.am.mkhc Zpz_sc00687.1.g00290.1.am.mkhc Zpz_sc00687.1.g00310.1.sm.mk Zpz_sc00687.1.g00330.1.sm.mkhc Zpz_sc00687.1.g00340.1.sm.mk Zpz_sc00687.1.g00350.1.sm.mkhc Zpz_sc00688.1.g00110.1.sm.mkhc Zpz_sc00688.1.g00130.1.sm.mkhc Zpz_sc00688.1.g00160.1.sm.mkhc Zpz_sc00688.1.g00170.1.sm.mkhc Zpz_sc00689.1.g00020.1.am.mkhc Zpz_sc00689.1.g00070.1.sm.mk Zpz_sc00689.1.g00080.1.am.mk Zpz_sc00689.1.g00100.1.sm.mk Zpz_sc00690.1.g00080.1.am.mk Zpz_sc00690.1.g00200.1.sm.mkhc Zpz_sc00690.1.g00230.1.sm.mkhc Zpz_sc00691.1.g00020.1.am.mk Zpz_sc00691.1.g00100.1.sm.mkhc Zpz_sc00691.1.g00150.1.am.mk Zpz_sc00691.1.g00180.1.am.mkhc Zpz_sc00691.1.g00200.1.sm.mk
Zpz_sc00692.1.g00030.1.am.mkhc Zpz_sc00692.1.g00090.1.sm.mk Zpz_sc00692.1.g00100.1.am.mk Zpz_sc00692.1.g00110.1.sm.mkhc Zpz_sc00692.1.g00120.1.sm.mk Zpz_sc00693.1.g00020.1.am.mkhc Zpz_sc00693.1.g00080.1.sm.mkhc Zpz_sc00693.1.g00090.1.am.mkhc Zpz_sc00693.1.g00120.1.am.mk Zpz_sc00694.1.g00010.1.sm.mkhc Zpz_sc00694.1.g00070.1.sm.mkhc Zpz_sc00694.1.g00110.1.sm.mkhc Zpz_sc00695.1.g00090.1.sm.mkhc Zpz_sc00695.1.g00100.1.sm.mkhc Zpz_sc00695.1.g00200.1.sm.mk Zpz_sc00695.1.g00220.1.sm.mkhc Zpz_sc00695.1.g00250.1.am.mk Zpz_sc00695.1.g00260.1.am.mk Zpz_sc00695.1.g00290.1.am.mk Zpz_sc00696.1.g00010.1.am.mk Zpz_sc00696.1.g00020.1.sm.mkhc Zpz_sc00696.1.g00090.1.sm.mk Zpz_sc00697.1.g00020.1.sm.mk Zpz_sc00697.1.g00060.1.sm.mk Zpz_sc00697.1.g00110.1.am.mk
Zpz_sc00697.1.g00120.1.sm.mkhc Zpz_sc00697.1.g00160.1.sm.mk Zpz_sc00697.1.g00170.1.sm.mkhc Zpz_sc00697.1.g00180.1.sm.mk Zpz_sc00697.1.g00190.1.sm.mkhc Zpz_sc00697.1.g00220.1.sm.mk Zpz_sc00697.1.g00240.1.sm.mkhc Zpz_sc00697.1.g00290.1.sm.mkhc Zpz_sc00697.1.g00410.1.sm.mkhc Zpz_sc00697.1.g00420.1.sm.mkhc Zpz_sc00698.1.g00080.1.sm.mkhc Zpz_sc00699.1.g00040.1.am.mk Zpz_sc00699.1.g00050.1.am.mk Zpz_sc00699.1.g00060.1.sm.mk Zpz_sc00699.1.g00070.1.am.mk Zpz_sc00699.1.g00140.1.am.mk Zpz_sc00699.1.g00150.1.sm.mk Zpz_sc00699.1.g00260.1.am.mkhc Zpz_sc00699.1.g00310.1.am.mk Zpz_sc00699.1.g00360.1.sm.mkhc Zpz_sc00699.1.g00370.1.sm.mk Zpz_sc00699.1.g00390.1.am.mkhc Zpz_sc00699.1.g00420.1.sm.mkhc Zpz_sc00700.1.g00020.1.am.mkhc Zpz_sc00700.1.g00110.1.am.mk
Zpz_sc00700.1.g00120.1.am.mk Zpz_sc00700.1.g00200.1.sm.mkhc Zpz_sc00700.1.g00210.1.am.mk Zpz_sc00700.1.g00290.1.am.mk Zpz_sc00701.1.g00010.1.am.mk Zpz_sc00702.1.g00050.1.am.mkhc Zpz_sc00702.1.g00060.1.am.mk Zpz_sc00702.1.g00070.1.sm.mkhc Zpz_sc00702.1.g00090.1.sm.mkhc Zpz_sc00702.1.g00100.1.am.mk Zpz_sc00702.1.g00110.1.sm.mkhc Zpz_sc00702.1.g00160.1.am.mk Zpz_sc00703.1.g00060.1.sm.mk Zpz_sc00703.1.g00090.1.am.mk Zpz_sc00703.1.g00100.1.am.mk Zpz_sc00703.1.g00110.1.sm.mkhc Zpz_sc00703.1.g00120.1.sm.mk Zpz_sc00703.1.g00180.1.sm.mkhc Zpz_sc00703.1.g00210.1.am.mk Zpz_sc00703.1.g00290.1.es.mkhc Zpz_sc00704.1.g00060.1.sm.mkhc Zpz_sc00704.1.g00100.1.am.mk Zpz_sc00704.1.g00110.1.am.mk Zpz_sc00706.1.g00010.1.am.mk Zpz_sc00706.1.g00020.1.am.mk
Zpz_sc00706.1.g00040.1.sm.mkhc Zpz_sc00706.1.g00080.1.sm.mkhc Zpz_sc00706.1.g00090.1.am.mk Zpz_sc00706.1.g00120.1.sm.mk Zpz_sc00706.1.g00160.1.sm.mk Zpz_sc00706.1.g00180.1.am.mk Zpz_sc00706.1.g00190.1.sm.mkhc Zpz_sc00706.1.g00220.1.am.mkhc Zpz_sc00707.1.g00060.1.sm.mkhc Zpz_sc00707.1.g00080.1.sm.mk Zpz_sc00707.1.g00110.1.am.mk Zpz_sc00707.1.g00150.1.sm.mkhc Zpz_sc00707.1.g00240.1.am.mk Zpz_sc00707.1.g00250.1.am.mk Zpz_sc00707.1.g00260.1.am.mk Zpz_sc00708.1.g00020.1.sm.mkhc Zpz_sc00708.1.g00060.1.sm.mk Zpz_sc00708.1.g00100.1.sm.mkhc Zpz_sc00709.1.g00010.1.sm.mkhc Zpz_sc00709.1.g00050.1.am.mk Zpz_sc00709.1.g00060.1.sm.mk Zpz_sc00709.1.g00070.1.am.mk Zpz_sc00709.1.g00090.1.sm.mkhc Zpz_sc00709.1.g00140.1.am.mkhc Zpz_sc00709.1.g00150.1.sm.mkhc
Zpz_sc00709.1.g00210.1.am.mk Zpz_sc00709.1.g00220.1.am.mk Zpz_sc00709.1.g00230.1.sm.mk Zpz_sc00709.1.g00240.1.sm.mkhc Zpz_sc00709.1.g00260.1.sm.mk Zpz_sc00710.1.g00050.1.am.mk Zpz_sc00711.1.g00100.1.sm.mk Zpz_sc00711.1.g00110.1.am.mk Zpz_sc00711.1.g00120.1.am.mk Zpz_sc00711.1.g00130.1.am.mk Zpz_sc00712.1.g00010.1.am.mk Zpz_sc00712.1.g00050.1.am.mk Zpz_sc00712.1.g00060.1.am.mk Zpz_sc00712.1.g00070.1.sm.mkhc Zpz_sc00712.1.g00090.1.sm.mk Zpz_sc00712.1.g00100.1.es.mkhc Zpz_sc00712.1.g00150.1.sm.mkhc Zpz_sc00712.1.g00220.1.sm.mkhc Zpz_sc00712.1.g00230.1.sm.mkhc Zpz_sc00712.1.g00280.1.sm.mk Zpz_sc00712.1.g00290.1.sm.mkhc Zpz_sc00713.1.g00060.1.am.mkhc Zpz_sc00713.1.g00110.1.am.mk Zpz_sc00713.1.g00120.1.sm.mkhc Zpz_sc00713.1.g00130.1.am.mk

Regulon: Zpz_sc00113.1.g00680.1.am.mk targets
